Carnitine biosynthesis in Mycena sanguinolenta

Class: Amine and polyamine biosynthesis. Proteins placed by automatic annotation (unreviewed entries).

Member: trimethyllysine dioxygenase (EC 1.14.11.8). Genes: MSAN_00401200 (A0A8H7DJ38)
  N(6),N(6),N(6)-trimethyl-L-lysine + 2-oxoglutarate + O2 = (3S)-3-hydroxy-N(6),N(6),N(6)-trimethyl-L-lysine + succinate + CO2 [RHEA:14181]
